Cell cycle organisation > germline development > gamete fusion > gamete fusion factor (DMP8-9)
Quercus lobata, MapMan bin assignment (PLAZA 5.0)

Identifier: 13.7.2.2
Parent bin: Cell cycle organisation > germline development > gamete fusion

Genes assigned to this bin (1):
- LOC115981336 (protein DMP9-like)
